GDP-alpha-D-mannose biosynthesis in Oreotrochilus melanogaster

Class: Nucleotide-sugar biosynthesis. Proteins placed by automatic annotation (unreviewed entries).

Sub-pathway: alpha-D-mannose 1-phosphate from D-fructose 6-phosphate
Step 1 of 2: mannose-6-phosphate isomerase (EC 5.3.1.8). Genes: Mpi (OREMEL_R03713, A0A7L3NPN3)
  D-mannose 6-phosphate = D-fructose 6-phosphate [RHEA:12356]
Step 2 of 2: phosphomannomutase (EC 5.4.2.8). Genes: Pmm2 (OREMEL_R12712, A0A7L3MU24), Pmm1 (OREMEL_R02935, A0A7L3NKR9)
  alpha-D-mannose 1-phosphate = D-mannose 6-phosphate [RHEA:11140]
